S-adenosylmethioninamine biosynthesis in Tricholaema leucomelas

Class: Amine and polyamine biosynthesis. Proteins placed by automatic annotation (unreviewed entries).

Sub-pathway: S-adenosylmethioninamine from S-adenosyl-L-methionine
Step 1 of 1: adenosylmethionine decarboxylase (EC 4.1.1.50). Genes: Amd1 (TRILEU_R01077, A0A852J5Q5)
  S-adenosyl-L-methionine + H(+) = S-adenosyl 3-(methylsulfanyl)propylamine + CO2 [RHEA:15981]
